Thiamine diphosphate biosynthesis in Adonisia turfae CCMR0081

Class: Cofactor biosynthesis. Proteins placed by automatic annotation (unreviewed entries).

Sub-pathway: thiamine phosphate from 4-amino-2-methyl-5-diphosphomethylpyrimidine and 4-methyl-5-(2-phosphoethyl)-thiazole
Step 1 of 1: thiamine phosphate synthase (EC 2.5.1.3). Genes: thiE (DXZ20_08045, A0A6M0RI94)
  2-(2-carboxy-4-methylthiazol-5-yl)ethyl phosphate + 4-amino-2-methyl-5-(diphosphooxymethyl)pyrimidine + 2 H(+) = thiamine phosphate + CO2 + diphosphate [RHEA:47848]
  2-[(2R,5Z)-2-carboxy-4-methylthiazol-5(2H)-ylidene]ethyl phosphate + 4-amino-2-methyl-5-(diphosphooxymethyl)pyrimidine + 2 H(+) = thiamine phosphate + CO2 + diphosphate [RHEA:47844]
  4-methyl-5-(2-phosphooxyethyl)-thiazole + 4-amino-2-methyl-5-(diphosphooxymethyl)pyrimidine + H(+) = thiamine phosphate + diphosphate [RHEA:22328]

Sub-pathway: thiamine diphosphate from thiamine phosphate
Step 1 of 1: thiamine-phosphate kinase (EC 2.7.4.16). Genes: thiL (DXZ20_05170, A0A6M0RFS8)
  thiamine phosphate + ATP = thiamine diphosphate + ADP [RHEA:15913]

Not placed at a step:
Member: phosphomethylpyrimidine synthase (EC 4.1.99.17). Genes: thiC (DXZ20_13995, A0A6M0RM55)
  5-amino-1-(5-phospho-beta-D-ribosyl)imidazole + S-adenosyl-L-methionine = 4-amino-2-methyl-5-(phosphooxymethyl)pyrimidine + CO + 5'-deoxyadenosine + formate + L-methionine + 3 H(+) [RHEA:24840]
Member: thiazole synthase (EC 2.8.1.10); glycine oxidase (EC 1.4.3.19). Genes: thiO (DXZ20_14100, A0A6M0RM69)
  [ThiS sulfur-carrier protein]-C-terminal-Gly-aminoethanethioate + 2-iminoacetate + 1-deoxy-D-xylulose 5-phosphate = [ThiS sulfur-carrier protein]-C-terminal Gly-Gly + 2-[(2R,5Z)-2-carboxy-4-methylthiazol-5(2H)-ylidene]ethyl phosphate + 2 H2O + H(+) [RHEA:26297]
  glycine + O2 + H2O = glyoxylate + H2O2 + NH4(+) [RHEA:11532]
Member: aminopyrimidine aminohydrolase (EC 3.5.99.2). Genes: DXZ20_00955 (A0A6M0REG3)
  4-amino-5-aminomethyl-2-methylpyrimidine + H2O = 4-amino-5-hydroxymethyl-2-methylpyrimidine + NH4(+) [RHEA:31799]
  thiamine + H2O = 5-(2-hydroxyethyl)-4-methylthiazole + 4-amino-5-hydroxymethyl-2-methylpyrimidine + H(+) [RHEA:17509]
